Tricarboxylic acid cycle in Cercocebus atys

Class: Carbohydrate metabolism. Proteins placed by automatic annotation (unreviewed entries).

Sub-pathway: (S)-malate from fumarate
Step 1 of 1: fumarate hydratase (EC 4.2.1.2). Genes: ENSCATG00000044877.1 (A0A2K5P5A0)
  (S)-malate = fumarate + H2O [RHEA:12460]

Sub-pathway: isocitrate from oxaloacetate
Step 1 of 2: citrate synthase (unknown stereospecificity) (EC 2.3.3.16); citrate (Si)-synthase (EC 2.3.3.1). Genes: ENSCATG00000039101.1 (A0A2K5N3B9)
  oxaloacetate + acetyl-CoA + H2O = citrate + CoA + H(+) [RHEA:16845]
Step 2 of 2: aconitate hydratase (EC 4.2.1.3). Genes: ENSCATG00000030437.1 (A0A2K5LIL0)
  citrate = D-threo-isocitrate [RHEA:10336]

Sub-pathway: succinyl-CoA from 2-oxoglutarate (dehydrogenase route)
Step 1 of 1: dihydrolipoyllysine-residue succinyltransferase (EC 2.3.1.61). Genes: ENSCATG00000021002.1 (A0A2K5L1S3)
  N(6)-[(R)-dihydrolipoyl]-L-lysyl-[protein] + succinyl-CoA = N(6)-[(R)-S(8)-succinyldihydrolipoyl]-L-lysyl-[protein] + CoA [RHEA:15213]

Sub-pathway: succinate from succinyl-CoA (ligase route)
Step 1 of 1: succinate--CoA ligase (ADP-forming) (EC 6.2.1.5); succinate--CoA ligase (GDP-forming) (EC 6.2.1.4). Genes: SUCLG1 (A0A2K5M500), SUCLA2 (A0A2K5NB68)
  succinate + ATP + CoA = succinyl-CoA + ADP + phosphate [RHEA:17661]
  GTP + succinate + CoA = succinyl-CoA + GDP + phosphate [RHEA:22120]
Step 1 of 1: succinate--CoA ligase (GDP-forming) (EC 6.2.1.4). Genes: SUCLG2 (A0A2K5KVH3), ENSCATG00000015873.1 (A0A2K5KVK3), ENSCATG00000034695.1 (A0A2K5MAA5)
  GTP + succinate + CoA = succinyl-CoA + GDP + phosphate [RHEA:22120]

Not placed at a step:
Other members. Genes: ENSCATG00000036002.1 (A0A2K5MII3), ENSCATG00000043764.1 (A0A2K5NXP1)
